Pathway: Tyrosine metabolism - Thermoactinomyces vulgaris
KEGG pathway tvu00350
Organism: Thermoactinomyces vulgaris (Prokaryotes > Bacteria > Bacilli > Thermoactinomyces)
The steps and any description are KEGG's general ones. This genome's genes are matched to them by orthology.
Class: Metabolism > Amino acid metabolism

Tyrosine degradation, tyrosine => homogentisate (module M00044, partly present)
(1) L-Tyrosine => 3-(4-Hydroxyphenyl)pyruvate. L-Tyrosine + 2-Oxoglutarate <=> 3-(4-Hydroxyphenyl)pyruvate + L-Glutamate (R00734, EC 2.6.1.1, 2.6.1.9). Catalysed by aspartate aminotransferase: AB849_011600; histidinol-phosphate aminotransferase: AB849_011915. Alternatively: L-Tyrosine + H2O + Oxygen <=> 3-(4-Hydroxyphenyl)pyruvate + Ammonia + Hydrogen peroxide (R00729, EC 1.4.3.2). Catalysed by L-amino-acid oxidase: AB849_001750.
(2) 3-(4-Hydroxyphenyl)pyruvate => Homogentisate. 3-(4-Hydroxyphenyl)pyruvate + Oxygen <=> Homogentisate + CO2 (R02521, EC 1.13.11.27). Catalysed by 4-hydroxyphenylpyruvate dioxygenase: hppD (AB849_008925).
(3) Homogentisate => 4-Maleylacetoacetate. Homogentisate + Oxygen <=> 4-Maleylacetoacetate (R02519, EC 1.13.11.5). Catalysed by homogentisate 1,2-dioxygenase: AB849_012800.
(4) 4-Maleylacetoacetate => 4-Fumarylacetoacetate. Reaction R03181. No gene is listed for this step.
(5) 4-Fumarylacetoacetate => Acetoacetate + Fumarate. Reaction R01364. No gene is listed for this step.

Further reactions
  L-Tyrosine <=> 3-(4-Hydroxyphenyl)pyruvate. L-Tyrosine + H2O + NAD+ <=> 3-(4-Hydroxyphenyl)pyruvate + Ammonia + NADH + H+ (R09830, EC 1.4.1.20). Catalysed by phenylalanine dehydrogenase: AB849_007145.
  Succinate semialdehyde => Succinate. Succinate semialdehyde + NAD+ + H2O <=> Succinate + NADH + H+ (R00713, EC 1.2.1.16). Catalysed by succinate-semialdehyde dehydrogenase / glutarate-semialdehyde dehydrogenase: AB849_000665, AB849_007485, AB849_008045.
  Succinate semialdehyde => Succinate. Succinate semialdehyde + NADP+ + H2O <=> Succinate + NADPH + H+ (R00714, EC 1.2.1.16, 1.2.1.79). Catalysed by succinate-semialdehyde dehydrogenase / glutarate-semialdehyde dehydrogenase: AB849_000665, AB849_007485, AB849_008045.
